ABC transporters - Hartmannibacter diazotrophicus
KEGG pathway hdi02010
Organism: Hartmannibacter diazotrophicus (Prokaryotes > Bacteria > Alphaproteobacteria > Hartmannibacter)
Derived from the reference map by orthology, which does not show that the pathway is active here.
Class: Environmental Information Processing > Membrane transport

The ATP-binding cassette (ABC) transporters form one of the largest known protein families, and are widespread in bacteria, archaea, and eukaryotes. They couple ATP hydrolysis to active transport of a wide variety of substrates such as ions, sugars, lipids, sterols, peptides, proteins, and drugs. The structure of a prokaryotic ABC transporter usually consists of three components; typically two integral membrane proteins each having six transmembrane segments, two peripheral proteins that bind and hydrolyze ATP, and a periplasmic (or lipoprotein) substrate-binding protein. Many of the genes for the three components form operons as in fact observed in many bacterial and archaeal genomes. On the other hand, in a typical eukaryotic ABC transporter, the membrane spanning protein and the ATP-binding protein are fused, forming a multi-domain protein with the membrane-spanning domain (MSD) and the nucleotide-binding domain (NBD).

Interactions and regulation (reference wiring, genes placed by orthology)
- Key: -> activation, -| inhibition, => induced expression, =| repressed expression, --- binding, -+- dissociation, ..> indirect effect, -/- lost interaction, ... state change.
- Sulfate/Thiosulfate is linked to the complex of cysA_2/cysA_6 + cysW_2/cysW_3 + cysT_1/cysT_2 (relation type not given)
- Orthophosphate is linked to the complex of pstB_1/pstB_2/pstB_3 + pstA_1/pstA_2 + pstC_1/pstC_2 + pstS_1/pstS_2 (relation type not given)
- Tungstate is linked to the complex of pstB_4 + cysW_1 + HDIA_1762 [tupA] (relation type not given)
- Nitrate/Nitrite/Cyanate is linked to the complex of cmpD_1/cmpD_3 + cmpB_2/cmpB_3 + nrtA_2/nrtA_3 (relation type not given)
- Orthophosphoric monoester is linked to the complex of phnC + phnE + phnD (relation type not given)
- Capsular polysaccharide is linked to the complex of kpsM + kpsT + HDIA_0888 [kpsE]/HDIA_0890 [kpsE] (relation type not given)
- Lipopolysaccharide is linked to the complex of tagH + tagG (relation type not given)
- Alkanesulfonate is linked to the complex of tauB_3 + ssuC_6 + ssuA_2 (relation type not given)
- 4-Amino-5-hydroxymethyl-2-methylpyrimidine/N-Formyl-4-amino-5-aminomethyl-2-methylpyrimidine is linked to the complex of ssuC_14 + HDIA_3582 [thiY] (relation type not given)
- Spermidine/Putrescine is linked to the complex of potA_5/cysA_5/potA_6 + potB_3/potH_2/potB_4 + ydcV_5/ydcV_7/HDIA_3218 [potC] + potD_3/potD_4/HDIA_4425 [potD] (relation type not given)
- Fe3+ is linked to the complex of potA_1/potA_3 + phnV/modB_1 + phnS2/futA2/HDIA_1569 [afuA] (relation type not given)
- Molybdate is linked to the complex of fbpC + modB_2 + modA (relation type not given)
- L-Amino acid is linked to the complex of glnQ_3 + yhdY + glnM_1 + aapJ (relation type not given)
- Lipoprotein is linked to the complex of lolD_1/lolD_3 + lolE_1/lolE_2 (relation type not given)
- Putrescine is linked to the complex of ydcV_1 + potA_2 + potF_1 + potH_1 (relation type not given)
- L-Arginine/L-Ornithine is linked to the complex of glnQ_7 + occQ + occM_2 + hisJ/argT (relation type not given)
- Lipopolysaccharide is linked to the complex of lptB_1 + lptG + HDIA_2423 [lptF] (relation type not given)
- Heme is linked to the complex of ccmA + ccmB + ccmC (relation type not given)
- Maltose/Maltodextrin is linked to malK_7 group (malK_7, malK_8, ugpC_1, ugpC_2, sugC_1, ugpC_3, malK_2, malK_3, sugC_2, ugpC_5) (relation type not given)
- Betaine/Choline/L-Proline is linked to the complex of opuAA_1/opuAA_2/gbuA + opuAB_1/opuAB_2/opuAB_3 + opuAC1 group (opuAC1, opuAC2, gbuC, HDIA_4483 [proX]) (relation type not given)
- Galactose oligosaccharide/Cyclomaltodextrin/Maltodextrin is linked to malK_7 group (relation type not given)
- L-Valine/L-Leucine/L-Isoleucine is linked to the complex of livF_2/livF_6/livF_8 + glnQ_4/yxeO/drrA_2 + livH_9/HDIA_2571 [livM] + livH_2 group (livH_2, livH_6, livH_7, livH_10) + amiC_7 group (amiC_7, braC_1, braC_2, amiC_10, HDIA_1914 [livK]) (relation type not given)
- Melibiose/Raffinose/Isomaltotriose is linked to ugpC_1 group (ugpC_1, ugpC_2, sugC_1, ugpC_3, malK_2, malK_3, sugC_2, ugpC_5) (relation type not given)
- Mannitol/D-Sorbitol is linked to the complex of malK_7 group + ycjP_2/ycjP_3 + sugA_7/sugA_8 + HDIA_4564 [smoE]/HDIA_P0054 [smoE] (relation type not given)
- Urea is linked to the complex of livF_1 group (livF_1, livF_3, livF_4, livF_5, livF_7) + lptB_2 group (lptB_2, lptB_3, cysA_3, glnQ_8, lptB_4) + glnQ_8 group (glnQ_8, HDIA_0644 [urtC], HDIA_2104 [urtC], HDIA_2167 [urtC], HDIA_3082 [urtC]) + livH_1 group (livH_1, livH_3, livH_4, livH_5, livH_8) + amiC_2 group (amiC_2, amiC_4, amiC_5, amiC_6, amiC_9) (relation type not given)
- Sucrose/Maltose/alpha,alpha-Trehalose is linked to malK_6 group (malK_6, ugpC_1, ugpC_2, sugC_1, ugpC_3, malK_2, malK_3, sugC_2, ugpC_5) (relation type not given)
- Dipeptide/Heme/5-Aminolevulinate is linked to the complex of ddpF + oppD3 + dppC_1 + dppB_2 + dppA_1 (relation type not given)
- alpha,alpha-Trehalose/Maltose is linked to the complex of malK_7/malK_8 + sugB_7 + sugA_5 + HDIA_3831 [thuE] (relation type not given)
- Cellobiose is linked to ugpC_1 group (relation type not given)
- alpha-1,5-L-Arabinobiose/alpha-1,5-L-Arabinotriose/alpha-1,5-L-Arabinotetraose is linked to ugpC_1 group (relation type not given)
- Chitobiose is linked to ugpC_1 group (relation type not given)
- Phospholipid is linked to the complex of HDIA_2713 [mlaF] + mlaE + HDIA_2712 [mlaD] (relation type not given)
- Fe(III)hydroxamate is linked to the complex of fhuD + fhuB + fhuC (relation type not given)
- D-Glucose/D-Mannose is linked to ugpC_1 group (relation type not given)
- Adenosine/Inosine/Uridine is linked to the complex of tmpC group (tmpC, HDIA_0241 [bmpA], HDIA_2114 [bmpA], HDIA_2937 [bmpA], HDIA_3383 [bmpA], HDIA_3693 [bmpA]) + HDIA_0244 [nupC] group (HDIA_0244 [nupC], HDIA_0658 [nupC], HDIA_2938 [nupC], HDIA_3385 [nupC], HDIA_3697 [nupC]) + rbsA_1 group (rbsA_1, mglA_1, rbsA_7, mglA_4, xylG_1) + HDIA_0243 [nupB] group (HDIA_0243 [nupB], HDIA_0657 [nupB], HDIA_2939 [nupB], HDIA_3384 [nupB], HDIA_3696 [nupB]) (relation type not given)
- Fe2+/Manganese is linked to the complex of yfeB + yfeD + yfeC + yfeA2 (relation type not given)
- D-Xylose is linked to the complex of rbsA_3 + xylH_1 + xylF_1 (relation type not given)
- AI-2/D-Ribose/D-Xylose is linked to the complex of rbsA_2 group (rbsA_2, rbsA_6, mglA_2, mglA_3, rbsA_8, xylG_2) + rbsC_1 group (rbsC_1, rbsC_4, rbsC_5, rbsC_6, rbsC_7, rbsC_8, rbsC_9, rbsC_11, HDIA_3749 [rbsC]) + rbsB_1 group (rbsB_1, ytfQ_2, rbsB_3, rbsB_4, rbsB_5, rbsB_6, rbsB_7) (relation type not given)
- D-Galactofuranose is linked to the complex of ytfQ_1 + araG + rbsC1/rbsC2 (relation type not given)
- Biotin is linked to the complex of bioN + bioM + HDIA_0994 [bioY] (relation type not given)
- D-Fructose is linked to the complex of rbsA_5 + rbsC_3 + rbsB_2 (relation type not given)
- D-Rhamnose is linked to the complex of rbsA_9 + lsrD + rbsC_10 + lsrB (relation type not given)
- Biotin is linked to HDIA_0994 [bioY] (relation type not given)
- sn-Glycerol 3-phosphate is linked to the complex of ugpC_4/ugpC_6 + araQ + ugpA_1 + ugpB (relation type not given)
- myo-Inositol is linked to the complex of rbsA_4 + rbsC_2 + mglB (relation type not given)
- Glycerol is linked to the complex of malK_5 + sugB_6 + ugpA_2 + HDIA_3829 [glpV] + sugC_3 (relation type not given)

Genes
- appA_1 (HDIA_0140): Oligopeptide-binding protein AppA precursor [K13893]
- yejB (HDIA_0141): Inner membrane ABC transporter permease protein YejB [K13894]
- yejE (HDIA_0142): Inner membrane ABC transporter permease protein YejE [K13895]
- gsiA_1 (HDIA_0143): Glutathione import ATP-binding protein GsiA [K13896]
- lptB_1 (HDIA_0190): Lipopolysaccharide export system ATP-binding protein LptB [K06861; EC 7.5.2.5]
- ytfQ_1 (HDIA_0211): ABC transporter periplasmic-binding protein YtfQ precursor [K23508]
- araG (HDIA_0212): Arabinose import ATP-binding protein AraG [K10820; EC 7.5.2.9]
- rbsC1 (HDIA_0213): Ribose transport system permease protein RbsC [K23509]
- rbsC2 (HDIA_0214): Ribose transport system permease protein RbsC [K23509]
- HDIA_0241: Purine-binding protein precursor [K07335]
- rbsA_1 (HDIA_0242): Ribose import ATP-binding protein RbsA [K23537]
- HDIA_0243: beta-methylgalactoside transporter inner membrane component [K23535]
- HDIA_0244: ABC-type uncharacterized transport system, permease component [K23536]
- tagG (HDIA_0370): Teichoic acid translocation permease protein TagG [K09690]
- tagH (HDIA_0371): Teichoic acids export ATP-binding protein TagH [K09691; EC 7.5.2.14]
- pstB_1 (HDIA_0396): Phosphate import ATP-binding protein PstB [K02036; EC 7.3.2.1]
- pstS_1 (HDIA_0401): Phosphate-binding protein PstS precursor [K02040]
- pstC_1 (HDIA_0402): Phosphate transport system permease protein PstC [K02037]
- pstA_1 (HDIA_0403): Phosphate transport system permease protein PstA [K02038]
- pstB_2 (HDIA_0404): Phosphate import ATP-binding protein PstB [K02036; EC 7.3.2.1]
- pstS_2 (HDIA_0558): Phosphate-binding protein PstS precursor [K02040]
- pstC_2 (HDIA_0559): Phosphate transport system permease protein PstC [K02037]
- pstA_2 (HDIA_0560): Phosphate transport system permease protein PstA [K02038]
- pstB_3 (HDIA_0561): Phosphate import ATP-binding protein PstB [K02036; EC 7.3.2.1]
- amiC_2 (HDIA_0642): Aliphatic amidase expression-regulating protein [K11959]
- livH_1 (HDIA_0643): LIV-I protein H [K11960]
- HDIA_0644: leucine/isoleucine/valine transporter permease subunit [K11961]
- lptB_2 (HDIA_0645): Lipopolysaccharide export system ATP-binding protein LptB [K11962]
- livF_1 (HDIA_0646): LIV-I protein F [K11963]
- tmpC (HDIA_0655): Purine nucleoside receptor [K07335]
- mglA_1 (HDIA_0656): Galactose/methyl galactoside import ATP-binding protein MglA [K23537]
- HDIA_0657: ABC-type uncharacterized transport system, permease component [K23535]
- HDIA_0658: ABC-type uncharacterized transport system, permease component [K23536]
- phnV (HDIA_0675): putative 2-aminoethylphosphonate transport system permease protein PhnV [K02011]
- phnS2 (HDIA_0676): putative 2-aminoethylphosphonate-binding periplasmic protein precursor [K02012]
- potA_1 (HDIA_0677): Spermidine/putrescine import ATP-binding protein PotA [K02010; EC 7.2.2.7]
- ugpC_1 (HDIA_0691): sn-glycerol-3-phosphate import ATP-binding protein UgpC [K10112; EC 7.5.2.-]
- rbsC_1 (HDIA_0857): Ribose transport system permease protein RbsC [K10440]
- rbsB_1 (HDIA_0858): D-ribose-binding periplasmic protein precursor [K10439]
- rbsA_2 (HDIA_0859): Ribose import ATP-binding protein RbsA [K10441; EC 7.5.2.7]
- kpsT (HDIA_0887): Polysialic acid transport ATP-binding protein KpsT [K09689; EC 7.6.2.12]
- HDIA_0888: Vi polysaccharide export inner membrane protein VexD [K10107]
- HDIA_0890: Vi polysaccharide export inner membrane protein VexD [K10107]
- kpsM (HDIA_0891): Polysialic acid transport protein KpsM [K09688]
- xylF_1 (HDIA_0907): D-xylose-binding periplasmic protein precursor [K10543]
- xylH_1 (HDIA_0908): Xylose transport system permease protein XylH [K10544]
- rbsA_3 (HDIA_0909): Ribose import ATP-binding protein RbsA [K10545; EC 7.5.2.10]
- potF_1 (HDIA_0936): Putrescine-binding periplasmic protein precursor [K11073]
- potA_2 (HDIA_0937): Spermidine/putrescine import ATP-binding protein PotA [K11076; EC 7.6.2.16]
- potH_1 (HDIA_0938): Putrescine transport system permease protein PotH [K11075]
- ydcV_1 (HDIA_0939): Inner membrane ABC transporter permease protein YdcV [K11074]
- modB_1 (HDIA_0944): Molybdenum transport system permease protein ModB [K02011]
- futA2 (HDIA_0945): Iron uptake protein A2 [K02012]
- HDIA_0994: Biotin ECF transporter S component BioY [K03523]
- bioN (HDIA_0995): Energy-coupling factor transporter transmembrane protein BioN [K16783]
- bioM (HDIA_0996): Biotin transport ATP-binding protein BioM [K16784; EC 7.6.2.-]
- bacA_1 (HDIA_1021): Vitamin B12 transport ATP-binding protein BacA [K02471]
- bacA_2 (HDIA_1069): Vitamin B12 transport ATP-binding protein BacA [K02471]
- msbA (HDIA_1104): Lipid [K11085; EC 7.5.2.6]
- cydC (HDIA_1228): ATP-binding/permease protein CydC [K16012]
- cydD (HDIA_1229): ATP-binding/permease protein CydD [K16013]
- lolE_1 (HDIA_1390): Lipoprotein-releasing system transmembrane protein LolE [K09808]
- lolD_1 (HDIA_1391): Lipoprotein-releasing system ATP-binding protein LolD [K09810; EC 7.6.2.-]
- mglB (HDIA_1419): D-galactose/D-glucose-binding protein [K17213]
- rbsC_2 (HDIA_1420): Ribose transport system permease protein RbsC [K17214]
- rbsA_4 (HDIA_1421): Ribose import ATP-binding protein RbsA [K17215]
- HDIA_1569: Bacterial extracellular solute-binding protein [K02012]
- rbsB_2 (HDIA_1581): D-ribose-binding periplasmic protein precursor [K10552]
- rbsC_3 (HDIA_1582): Ribose transport system permease protein RbsC [K10553]
- rbsA_5 (HDIA_1583): Ribose import ATP-binding protein RbsA [K10554]
- rbsC_4 (HDIA_1738): Ribose transport system permease protein RbsC [K10440]
- rbsC_5 (HDIA_1739): Ribose transport system permease protein RbsC [K10440]
- rbsA_6 (HDIA_1740): Ribose import ATP-binding protein RbsA [K10441; EC 7.5.2.7]
- ytfQ_2 (HDIA_1741): ABC transporter periplasmic-binding protein YtfQ precursor [K10439]
- cysW_1 (HDIA_1760): Sulfate transport system permease protein CysW [K05773]
- pstB_4 (HDIA_1761): Phosphate import ATP-binding protein PstB [K06857; EC 7.3.2.6]
- HDIA_1762: PBP superfamily domain protein [K05772]
- phnC (HDIA_1770): Phosphate-import ATP-binding protein PhnC [K02041; EC 7.3.2.2]
- phnD (HDIA_1771): Phosphate-import protein PhnD precursor [K02044]
- phnE (HDIA_1772): Phosphate-import permease protein PhnE [K02042]
- rbsC_6 (HDIA_1785): Ribose transport system permease protein RbsC [K10440]
- mglA_2 (HDIA_1786): Galactose/methyl galactoside import ATP-binding protein MglA [K10441; EC 7.5.2.7]
- rbsB_3 (HDIA_1787): D-ribose-binding periplasmic protein precursor [K10439]
- aapJ (HDIA_1797): General L-amino acid-binding periplasmic protein AapJ precursor [K09969]
- glnM_1 (HDIA_1798): putative glutamine ABC transporter permease protein GlnM [K09970]
- yhdY (HDIA_1799): Inner membrane amino-acid ABC transporter permease protein YhdY [K09971]
- glnQ_3 (HDIA_1800): Glutamine transport ATP-binding protein GlnQ [K09972; EC 7.4.2.1]
- cysA_2 (HDIA_1857): Sulfate/thiosulfate import ATP-binding protein CysA [K02045; EC 7.3.2.3]
- cysW_2 (HDIA_1858): Sulfate transport system permease protein CysW [K02047]
- cysT_1 (HDIA_1859): Sulfate transport system permease protein CysT [K02046]
- sbp_2 (HDIA_1860): Sulfate binding protein [K23163]
- livF_2 (HDIA_1910): LIV-I protein F [K01996]
- glnQ_4 (HDIA_1911): Glutamine transport ATP-binding protein GlnQ [K01995]
- livH_2 (HDIA_1913): LIV-I protein H [K01997]
- HDIA_1914: urea ABC transporter, urea binding protein [K01999]
- prsD_1 (HDIA_1954): Type I secretion system ATP-binding protein PrsD [K12536]
- amiC_4 (HDIA_2102): Aliphatic amidase expression-regulating protein [K11959]
- livH_3 (HDIA_2103): LIV-I protein H [K11960]
- HDIA_2104: leucine/isoleucine/valine transporter permease subunit [K11961]
- lptB_3 (HDIA_2105): Lipopolysaccharide export system ATP-binding protein LptB [K11962]
- livF_3 (HDIA_2106): LIV-I protein F [K11963]
- HDIA_2114: Purine-binding protein precursor [K07335]
- hisJ (HDIA_2129): Histidine-binding periplasmic protein precursor [K10022]
- argT (HDIA_2130): Lysine-arginine-ornithine-binding periplasmic protein precursor [K10022]
- occQ (HDIA_2131): Octopine transport system permease protein OccQ [K10024]
- occM_2 (HDIA_2132): Octopine transport system permease protein OccM [K10023]
- glnQ_7 (HDIA_2133): Glutamine transport ATP-binding protein GlnQ [K10025; EC 7.4.2.1]
- ugpC_2 (HDIA_2140): sn-glycerol-3-phosphate import ATP-binding protein UgpC [K10112; EC 7.5.2.-]
- sugC_1 (HDIA_2141): Trehalose import ATP-binding protein SugC [K10112; EC 7.5.2.-]
- rbsB_4 (HDIA_2159): D-ribose-binding periplasmic protein precursor [K10439]
- rbsC_7 (HDIA_2160): Ribose transport system permease protein RbsC [K10440]
- rbsC_8 (HDIA_2161): Ribose transport system permease protein RbsC [K10440]
- mglA_3 (HDIA_2162): Galactose/methyl galactoside import ATP-binding protein MglA [K10441; EC 7.5.2.7]
- amiC_5 (HDIA_2165): Aliphatic amidase expression-regulating protein [K11959]
- livH_4 (HDIA_2166): LIV-I protein H [K11960]
- HDIA_2167: leucine/isoleucine/valine transporter permease subunit [K11961]
- cysA_3 (HDIA_2168): Sulfate/thiosulfate import ATP-binding protein CysA [K11962]
- livF_4 (HDIA_2169): LIV-I protein F [K11963]
- livF_5 (HDIA_2175): LIV-I protein F [K11963]
- glnQ_8 (HDIA_2176): Glutamine transport ATP-binding protein GlnQ [K11961, K11962]
- livH_5 (HDIA_2177): LIV-I protein H [K11960]
- amiC_6 (HDIA_2178): Aliphatic amidase expression-regulating protein [K11959]
- amiC_7 (HDIA_2181): Aliphatic amidase expression-regulating protein [K01999]
- nrtA_2 (HDIA_2364): Nitrate transport protein NrtA precursor [K15576]
- cmpB_2 (HDIA_2365): Bicarbonate transport system permease protein CmpB [K15577]
- cmpD_1 (HDIA_2366): Bicarbonate transport ATP-binding protein CmpD [K15578; EC 7.3.2.4]
- HDIA_2374: putative multidrug export ATP-binding/permease protein [K24821]
- potA_3 (HDIA_2411): Spermidine/putrescine import ATP-binding protein PotA [K02010; EC 7.2.2.7]
- lptG (HDIA_2422): Lipopolysaccharide export system permease protein LptG [K11720]
- HDIA_2423: lipopolysaccharide ABC transporter permease [K07091]
- braC_1 (HDIA_2566): Leucine-, isoleucine-, valine-, threonine-, and alanine-binding protein precursor [K01999]
- braC_2 (HDIA_2567): Leucine-, isoleucine-, valine-, threonine-, and alanine-binding protein precursor [K01999]
- livF_6 (HDIA_2569): LIV-I protein F [K01996]
- yxeO (HDIA_2570): putative amino-acid import ATP-binding protein YxeO [K01995]
- HDIA_2571: leucine/isoleucine/valine transporter permease subunit [K01998]
- livH_6 (HDIA_2572): LIV-I protein H [K01997]
- livH_7 (HDIA_2601): LIV-I protein H [K01997]
- HDIA_2712: virulence factor Mce family protein [K02067]
- HDIA_2713: putative ABC transporter ATP-binding protein [K02065]
- mlaE (HDIA_2714): putative phospholipid ABC transporter permease protein MlaE [K02066]
- ddpF (HDIA_2740): putative D,D-dipeptide transport ATP-binding protein DdpF [K12372]
- oppD3 (HDIA_2741): Oligopeptide transport ATP-binding protein OppD [K12371]
- dppC_1 (HDIA_2742): Dipeptide transport system permease protein DppC [K12370]
- dppB_2 (HDIA_2743): Dipeptide transport system permease protein DppB [K12369]
- dppA_1 (HDIA_2745): Dipeptide-binding protein [K12368]
- HDIA_2937: Purine-binding protein precursor [K07335]
- HDIA_2938: ABC-type uncharacterized transport system, permease component [K23536]
- HDIA_2939: ABC-type uncharacterized transport system, permease component [K23535]
- rbsA_7 (HDIA_2940): Ribose import ATP-binding protein RbsA [K23537]
- HDIA_3000: putative multidrug export ATP-binding/permease protein [K18893]
- HDIA_3004: putative multidrug export ATP-binding/permease protein [K18893]
- amiC_9 (HDIA_3080): Aliphatic amidase expression-regulating protein [K11959]
- livH_8 (HDIA_3081): LIV-I protein H [K11960]
- HDIA_3082: leucine/isoleucine/valine transporter permease subunit [K11961]
- lptB_4 (HDIA_3083): Lipopolysaccharide export system ATP-binding protein LptB [K11962]
- livF_7 (HDIA_3084): LIV-I protein F [K11963]
- ssuC_6 (HDIA_3092): putative aliphatic sulfonates transport permease protein SsuC [K15554]
- tauB_3 (HDIA_3093): Taurine import ATP-binding protein TauB [K15555; EC 7.6.2.14]
- ssuA_2 (HDIA_3094): putative aliphatic sulfonates-binding protein precursor [K15553]
- rbsA_8 (HDIA_3117): Ribose import ATP-binding protein RbsA [K10441; EC 7.5.2.7]
- rbsB_5 (HDIA_3118): D-ribose-binding periplasmic protein precursor [K10439]
- rbsC_9 (HDIA_3119): Ribose transport system permease protein RbsC [K10440]
- fhuC (HDIA_3135): Iron(3+)-hydroxamate import ATP-binding protein FhuC [K10829; EC 7.2.2.16]
- fhuD (HDIA_3136): Iron(III)-hydroxamate-binding protein FhuD [K23227]
- fhuB (HDIA_3137): Iron(III)-hydroxamate import system permease protein FhuB [K23228]
- cmpD_3 (HDIA_3204): Bicarbonate transport ATP-binding protein CmpD [K15578; EC 7.3.2.4]
- cmpB_3 (HDIA_3205): Bicarbonate transport system permease protein CmpB [K15577]
- nrtA_3 (HDIA_3206): Nitrate transport protein NrtA precursor [K15576]
- potA_5 (HDIA_3215): Spermidine/putrescine import ATP-binding protein PotA [K11072; EC 7.6.2.11]
- potD_3 (HDIA_3216): Spermidine/putrescine-binding periplasmic protein precursor [K11069]
- potB_3 (HDIA_3217): Spermidine/putrescine transport system permease protein PotB [K11071]
- HDIA_3218: Inner membrane ABC transporter permease protein YdcV [K11070]
- ugpC_3 (HDIA_3245): sn-glycerol-3-phosphate import ATP-binding protein UgpC [K10112; EC 7.5.2.-]
- malK_2 (HDIA_3247): Maltose/maltodextrin import ATP-binding protein MalK [K10112; EC 7.5.2.-]
- ugpC_4 (HDIA_3253): sn-glycerol-3-phosphate import ATP-binding protein UgpC [K05816; EC 7.6.2.10]
- araQ (HDIA_3254): L-arabinose transport system permease protein AraQ [K05815]
- ugpA_1 (HDIA_3255): sn-glycerol-3-phosphate transport system permease protein UgpA [K05814]
- ugpB (HDIA_3256): sn-glycerol-3-phosphate-binding periplasmic protein UgpB precursor [K05813]
- potD_4 (HDIA_3279): Spermidine/putrescine-binding periplasmic protein precursor [K11069]
- cysA_5 (HDIA_3280): Sulfate/thiosulfate import ATP-binding protein CysA [K11072; EC 7.6.2.11]
- potH_2 (HDIA_3281): Putrescine transport system permease protein PotH [K11071]
- ydcV_5 (HDIA_3282): Inner membrane ABC transporter permease protein YdcV [K11070]
- malK_3 (HDIA_3321): Maltose/maltodextrin import ATP-binding protein MalK [K10112; EC 7.5.2.-]
- sugC_2 (HDIA_3322): Trehalose import ATP-binding protein SugC [K10112; EC 7.5.2.-]
- fbpC (HDIA_3359): Fe(3+) ions import ATP-binding protein FbpC [K02017; EC 7.3.2.5]
- modB_2 (HDIA_3360): Molybdenum transport system permease protein ModB [K02018]
- modA (HDIA_3361): Molybdate-binding periplasmic protein precursor [K02020]
- HDIA_3383: Purine-binding protein precursor [K07335]
- HDIA_3384: beta-methylgalactoside transporter inner membrane component [K23535]
- HDIA_3385: inner membrane ABC transporter permease protein YjfF [K23536]
- mglA_4 (HDIA_3389): Galactose/methyl galactoside import ATP-binding protein MglA [K23537]
- HDIA_3582: putative thiamine biosynthesis protein [K15598]
- ssuC_14 (HDIA_3583): putative aliphatic sulfonates transport permease protein SsuC [K15599]
- yfeA2 (HDIA_3622): Periplasmic chelated iron-binding protein YfeA [K11604]
- yfeB (HDIA_3623): Chelated iron transport system membrane protein YfeB [K11607]
- yfeC (HDIA_3624): Chelated iron transport system membrane protein YfeC [K11605]
- yfeD (HDIA_3625): Chelated iron transport system membrane protein YfeD [K11606]
- HDIA_3693: Purine-binding protein precursor [K07335]
- xylG_1 (HDIA_3695): Xylose import ATP-binding protein XylG [K23537]
- HDIA_3696: beta-methylgalactoside transporter inner membrane component [K23535]
- HDIA_3697: urea ABC transporter, permease protein UrtB [K23536]
- lsrB (HDIA_3727): Autoinducer 2-binding protein LsrB precursor [K10559]
- rbsA_9 (HDIA_3728): Ribose import ATP-binding protein RbsA [K10562; EC 7.5.2.-]
- rbsC_10 (HDIA_3729): Ribose transport system permease protein RbsC [K10560]
- lsrD (HDIA_3730): Autoinducer 2 import system permease protein LsrD [K10561]
- rbsC_11 (HDIA_3743): Ribose transport system permease protein RbsC [K10440]
- rbsB_6 (HDIA_3746): D-ribose-binding periplasmic protein precursor [K10439]
- rbsB_7 (HDIA_3747): D-ribose-binding periplasmic protein precursor [K10439]
- xylG_2 (HDIA_3748): Xylose import ATP-binding protein XylG [K10441; EC 7.5.2.7]
- HDIA_3749: Ribose transport system permease protein RbsC [K10440]
- malK_5 (HDIA_3823): Maltose/maltodextrin import ATP-binding protein MalK [K17324]
- sugC_3 (HDIA_3824): Trehalose import ATP-binding protein SugC [K17325]
- ugpA_2 (HDIA_3825): sn-glycerol-3-phosphate transport system permease protein UgpA [K17322]
- sugB_6 (HDIA_3826): Trehalose transport system permease protein SugB [K17323]
- HDIA_3829: hypothetical protein [K17321]
- HDIA_3831: putative ABC transporter-binding protein precursor [K10236]
- sugA_5 (HDIA_3832): Trehalose transport system permease protein SugA [K10237]
- sugB_7 (HDIA_3833): Trehalose transport system permease protein SugB [K10238]
- malK_6 (HDIA_3835): Maltose/maltodextrin import ATP-binding protein MalK [K10235]
- ccmB (HDIA_4129): Cytochrome c-type biogenesis protein CcmB [K02194]
- ccmC (HDIA_4132): Cytochrome c-type biogenesis protein CcmC [K02195]
- HDIA_4133: heme exporter protein CcmD [K02196]
- ccmA (HDIA_4140): Cytochrome c biogenesis ATP-binding export protein CcmA [K02193; EC 7.6.2.5]
- prsD_2 (HDIA_4264): Type I secretion system ATP-binding protein PrsD [K12536]
- livF_8 (HDIA_4305): LIV-I protein F [K01996]
- drrA_2 (HDIA_4306): Daunorubicin/doxorubicin resistance ATP-binding protein DrrA [K01995]
- livH_9 (HDIA_4307): LIV-I protein H [K01998]
- livH_10 (HDIA_4308): LIV-I protein H [K01997]
- HDIA_4369: cell division ABC transporter subunit FtsX [K09811]
- ftsE (HDIA_4370): Cell division ATP-binding protein FtsE [K09812]
- amiC_10 (HDIA_4394): Aliphatic amidase expression-regulating protein [K01999]
- HDIA_4425: spermidine/putrescine ABC transporter periplasmic substrate-binding protein [K11069]
- potA_6 (HDIA_4426): Spermidine/putrescine import ATP-binding protein PotA [K11072; EC 7.6.2.11]
- potB_4 (HDIA_4427): Spermidine/putrescine transport system permease protein PotB [K11071]
- ydcV_7 (HDIA_4428): Inner membrane ABC transporter permease protein YdcV [K11070]
- ugpC_5 (HDIA_4477): sn-glycerol-3-phosphate import ATP-binding protein UgpC [K10112; EC 7.5.2.-]
- opuAA_1 (HDIA_4481): Glycine betaine transport ATP-binding protein OpuAA [K02000; EC 7.6.2.9]
- opuAB_1 (HDIA_4482): Glycine betaine transport system permease protein OpuAB [K02001]
- HDIA_4483: glycine betaine transporter periplasmic subunit [K02002]
- ugpC_6 (HDIA_4496): sn-glycerol-3-phosphate import ATP-binding protein UgpC [K05816; EC 7.6.2.10]
- opuAC1 (HDIA_4535): glycine betaine transporter periplasmic subunit [K02002]
- opuAB_2 (HDIA_4536): Glycine betaine transport system permease protein OpuAB [K02001]
- opuAA_2 (HDIA_4537): Glycine betaine transport ATP-binding protein OpuAA [K02000; EC 7.6.2.9]
- HDIA_4564: putative ABC transporter-binding protein precursor [K10227]
- sugA_7 (HDIA_4565): Trehalose transport system permease protein SugA [K10228]
- ycjP_2 (HDIA_4566): Inner membrane ABC transporter permease protein YcjP [K10229]
- malK_7 (HDIA_4567): Maltose/maltodextrin import ATP-binding protein MalK [K10111; EC 7.5.2.-]
- opuAC2 (HDIA_4572): Glycine betaine-binding protein OpuAC precursor [K02002]
- xylH_2 (HDIA_4622): Xylose transport system permease protein XylH [K10547]
- xylG_3 (HDIA_4623): Xylose import ATP-binding protein XylG [K10548; EC 7.5.2.-]
- chvE (HDIA_4624): Multiple sugar-binding periplasmic receptor ChvE precursor [K10546]
- gbuA (HDIA_4707): Glycine betaine/carnitine transport ATP-binding protein GbuA [K02000; EC 7.6.2.9]
- opuAB_3 (HDIA_4708): Glycine betaine transport system permease protein OpuAB [K02001]
- gbuC (HDIA_4709): Glycine betaine/carnitine transport binding protein GbuC precursor [K02002]
- lolD_3 (HDIA_4790): Lipoprotein-releasing system ATP-binding protein LolD [K09810; EC 7.6.2.-]
- lolE_2 (HDIA_4791): Lipoprotein-releasing system transmembrane protein LolE [K09808]
- prsD_3 (HDIA_4819): Type I secretion system ATP-binding protein PrsD [K12536]
- HDIA_P0054: putative ABC transporter-binding protein precursor [K10227]
- sugA_8 (HDIA_P0055): Trehalose transport system permease protein SugA [K10228]
- ycjP_3 (HDIA_P0056): Inner membrane ABC transporter permease protein YcjP [K10229]
- malK_8 (HDIA_P0057): Maltose/maltodextrin import ATP-binding protein MalK [K10111; EC 7.5.2.-]
- sbp_4 (HDIA_P0104): Sulfate binding protein [K23163]
- cysT_2 (HDIA_P0105): Sulfate transport system permease protein CysT [K02046]
- cysW_3 (HDIA_P0106): Sulfate transport system permease protein CysW [K02047]
- cysA_6 (HDIA_P0107): Sulfate/thiosulfate import ATP-binding protein CysA [K02045; EC 7.3.2.3]

Compounds on the reference map, across all species
Orthophosphate; L-Glutamate; D-Glucose; Heme; Manganese; Glycine; Zinc cation; L-Alanine; L-Lysine; L-Aspartate; Glutathione; Sulfate; L-Arginine; L-Glutamine; L-Serine; Copper; L-Ornithine; L-Phenylalanine; Urea; Nitrite; Sucrose; sn-Glycerol 3-phosphate; D-Fructose; Oligopeptide; Dipeptide; Choline; Glycerol; Biotin; D-Ribose; L-Leucine; Putrescine; L-Histidine; myo-Inositol; N-Acetyl-D-glucosamine; L-Proline; L-Amino acid; D-Mannose; Cobalt ion; D-Xylose; L-Valine; Cellobiose; L-Threonine; Maltose; Adenosine; Lactose; Nitrate; Taurine; Riboflavin; L-Arabinose; HCO3-; Nickel; Inosine; Uridine; Spermidine; Thiosulfate; Deoxyguanosine; D-Galacturonate; Lipopolysaccharide; Thiamine; Xylitol; Guanosine; Mannitol; L-Isoleucine; 5-Aminolevulinate; Pectate; Cytidine; Carnitine; L-Cystine; Raffinose; Erythritol; Deoxyuridine; Deoxyadenosine; Betaine; D-Sorbitol; D-Methionine; Phospholipid; Deoxycytidine; Choline sulfate; Cyclomaltodextrin; alpha,alpha-Trehalose; Orthophosphoric monoester; Hydroxyproline; Inositol 1-phosphate; 4-Trimethylammoniobutanoate; 4-Amino-5-hydroxymethyl-2-methylpyrimidine; Sodium cation; Cyanate; D-Allose; Phthalate; Xylobiose; Bacitracin; Chitobiose; Nopaline; D-Rhamnose; Xanthosine; Lipoprotein; Maltotriose; Maltodextrin; Oleandomycin; Isomaltotriose; Digalacturonate; 2-Aminoethylphosphonate; Galactose oligosaccharide; Methyl beta-D-galactoside; (E)-4-(Trimethylammonio)but-2-enoate; Octopine; Ciprofloxacin; Melibiose; Deoxyinosine; Vitamin B12; Fe(III)hydroxamate; Fe(III)dicitrate; Fe-enterobactin; Molybdate; Norfloxacin; Capsular polysaccharide; Lipo-oligosaccharide; Teichoic acid; Hemine; Sparfloxacin; Moxifloxacin; Polymyxin B; Colistin sulfate; Fe2+; Fe3+; Alkanesulfonate; Coelichelin; AI-2; Mannopine; Nickel(2+); N-Formyl-4-amino-5-aminomethyl-2-methylpyrimidine; alpha-1,5-L-Arabinobiose; alpha-1,5-L-Arabinotriose; alpha-1,5-L-Arabinotetraose; Aldotetraouronic acid; Tungstate; D-Galactofuranose; S-Methyl-L-cysteine; Maltotetraose
